Organism: Chenopodium quinoa
Source: MapMan bin assignment (MapMan store resource 546)

Genes assigned to this bin (2):
- aur62035330-ra
- aur62035913-ra

MapMan bin: Nutrient uptake > nitrogen assimilation > systemic nitrogen signalling > signalling polypeptide (CEPD)
Identifier: 25.1.1.3
Parent bin: Nutrient uptake > nitrogen assimilation > systemic nitrogen signalling
